Protein homeostasis > protein quality control > smallHsp holdase chaperone activities > class-ER protein
Zea mays, MapMan bin assignment (MapMan store resource 537)

Identifier: 19.1.8.12
Parent bin: Protein homeostasis > protein quality control > smallHsp holdase chaperone activities

Genes assigned to this bin (3):
- LOC100282088 (22.0 kDa class IV heat shock protein)
- LOC100283239 (22.0 kDa class IV heat shock protein)
- LOC100284772 (22.0 kDa class IV heat shock protein)
